One subsystem of Path2Models BMID000000141072, a genome-scale metabolic model of Podospora anserina (strain S / ATCC MYA-4624 / DSM 980 / FGSC 10383): 40 reactions and 26 genes.
The model assigns no subsystems; reactions are grouped by the KEGG pathway of their KEGG reaction, so a group may be only a fragment of its pathway. Arrows are two-way because the pipeline did not curate directions.

1. L-tyrosine:2-oxoglutarate aminotransferase, EC 2.6.1.1, 2.6.1.5, 2.6.1.57, 2.6.1.9
   2-oxoglutarate + L-tyrosine zwitterion <-> 3-(4-hydroxyphenyl)pyruvate + L-glutamate  (intracellular)
   Genes: PODANS_1_9500 or PODANS_3_1780 or PODANS_3_11290 or PODANS_1_22590
   KEGG R00734

2. 4-Hydroxyphenylpyruvate:oxygen oxidoreductase (hydroxylating,decarboxylating), EC 1.13.11.27
   CO(2) + homogentisate <-> 3-(4-hydroxyphenyl)pyruvate + dioxygen  (intracellular)
   Genes: PODANS_5_5120 or PODANS_3_8470
   KEGG R02521

3. L-Tyrosine:oxygen oxidoreductase (deaminating), EC 1.4.3.2
   H(+) + H2O + dioxygen + L-tyrosine zwitterion <-> H(+) + NH4(+) + 3-(4-hydroxyphenyl)pyruvate + hydrogen peroxide  (intracellular)
   Genes: PODANS_1_22590 or PODANS_3_1780 or PODANS_3_11290 or PODANS_1_9500
   KEGG R00729

4. L-tyrosine:pyruvate aminotransferase, EC 2.6.1.58
   pyruvate + L-tyrosine zwitterion <-> 3-(4-hydroxyphenyl)pyruvate + L-alanine zwitterion  (intracellular)
   Genes: PODANS_1_22590 or PODANS_3_1780 or PODANS_3_11290 or PODANS_1_9500
   KEGG R09254

5. L-Normetanephrine:oxygen oxidoreductase (deaminating) (copper-containing), EC 1.4.3.4
   H2O + dioxygen + L-Normetanephrine <-> NH4(+) + 3-methoxy-4-hydroxyphenylglycolaldehyde + hydrogen peroxide  (intracellular)
   Genes: PODANS_4_3920
   KEGG R04893

6. 3-Methoxy-4-hydroxyphenylglycolaldehyde:NAD+ oxidoreductase, EC 1.2.1.3, 1.2.1.5
   2 H(+) + NADH(2-) + vanillylmandelate <-> 3-methoxy-4-hydroxyphenylglycolaldehyde + H2O + NAD(+)  (intracellular)
   Genes: PODANS_7_1930
   KEGG R04891

7. 3-Methoxy-4-hydroxyphenylglycolaldehyde:NADP+ oxidoreductase, EC 1.2.1.5
   H(+) + H(+) + vanillylmandelate + NADPH <-> 3-methoxy-4-hydroxyphenylglycolaldehyde + H2O + NADP(+)  (intracellular)
   Genes: PODANS_7_1930
   KEGG R04892

8. L-Metanephrine:oxygen oxidoreductase (deaminating) (flavin-containing), EC 1.4.3.4
   H(+) + H2O + dioxygen + Metanephrine <-> H(+) + 3-methoxy-4-hydroxyphenylglycolaldehyde + hydrogen peroxide + methylammonium  (intracellular)
   Genes: PODANS_4_3920
   KEGG R04894

9. 4-[(1R)-1-Hydroxy-2-(methylamino)ethyl]-1,2-benzenediol:oxygen oxidoreductase(deaminating)(flavin-containing), EC 1.4.3.4
   H2O + R-adrenaline + dioxygen <-> 3,4-dihydroxymandelaldehyde + hydrogen peroxide + methylammonium  (intracellular)
   Genes: PODANS_4_3920
   KEGG R02919

10. 4-[(1R)-2-Amino-1-hydroxyethyl]-1,2-benzenediol:oxygen oxidoreductase(deaminating)(flavin-containing), EC 1.4.3.4
   H(+) + H2O + dioxygen + noradrenaline <-> H(+) + NH4(+) + 3,4-dihydroxymandelaldehyde + hydrogen peroxide  (intracellular)
   Genes: PODANS_4_3920
   KEGG R02532

11. 3,4-Dihydroxymandelaldehyde:NAD+ oxidoreductase, EC 1.2.1.3, 1.2.1.5
   H(+) + H(+) + NADH(2-) + 3,4-dihydroxymandelate <-> 3,4-dihydroxymandelaldehyde + H2O + NAD(+)  (intracellular)
   Genes: PODANS_7_1930
   KEGG R04882

12. 3,4-Dihydroxymandelaldehyde:NADP+ oxidoreductase, EC 1.2.1.5
   H(+) + H(+) + 3,4-dihydroxymandelate + NADPH <-> 3,4-dihydroxymandelaldehyde + H2O + NADP(+)  (intracellular)
   Genes: PODANS_7_1930
   KEGG R04883

13. 3,4-dihydroxyphenylethyleneglycol:NAD+ oxidoreductase, EC 1.1.1.1
   3,4-dihydroxyphenylethyleneglycol + NAD(+) <-> H(+) + NADH(2-) + 3,4-dihydroxymandelaldehyde  (intracellular)
   Genes: PODANS_1_22350 or PODANS_3_7460 or PODANS_2_2190
   KEGG R04880

14. Succinate-semialdehyde:NAD+ oxidoreductase, EC 1.2.1.16, 1.2.1.24
   2 H(+) + NADH(2-) + succinate(2-) <-> 4-oxobutanoate + H2O + NAD(+)  (intracellular)
   Genes: PODANS_1_1980
   KEGG R00713

15. 3,4-Dihydroxyphenylacetaldehyde:NAD+ oxidoreductase, EC 1.2.1.29, 1.2.1.3, 1.2.1.5
   2 H(+) + NADH(2-) + (3,4-dihydroxyphenyl)acetate <-> 3,4-dihydroxyphenylacetaldehyde + H2O + NAD(+)  (intracellular)
   Genes: PODANS_7_1930
   KEGG R03300

16. 3,4-Dihydroxyphenylacetaldehyde:NADP+ oxidoreductase, EC 1.2.1.5
   H(+) + H(+) + NADPH + (3,4-dihydroxyphenyl)acetate <-> 3,4-dihydroxyphenylacetaldehyde + H2O + NADP(+)  (intracellular)
   Genes: PODANS_7_1930
   KEGG R03302

17. 4-(2-Aminoethyl)-1,2-benzenediol:oxygen oxidoreductase(deaminating)(flavin-containing), EC 1.4.3.21, 1.4.3.4, 1.4.3.6, 1.4.9.2
   H2O + dopamine + dioxygen <-> 3,4-dihydroxyphenylacetaldehyde + NH4(+) + hydrogen peroxide  (intracellular)
   Genes: PODANS_4_3920 or PODANS_5_9740 or PODANS_5_4820 or PODANS_4_4140
   KEGG R04300

18. 3-Methoxytyramine:oxygen oxidoreductase (deaminating) (copper-containing), EC 1.4.3.4
   H2O + 3-methoxytyramine + dioxygen <-> NH4(+) + hydrogen peroxide + (4-hydroxy-3-methoxyphenyl)acetaldehyde  (intracellular)
   Genes: PODANS_4_3920
   KEGG R04890

19. 3-Methoxy-4-hydroxyphenylacetaldehyde:NAD+ oxidoreductase, EC 1.2.1.5
   H2O + (4-hydroxy-3-methoxyphenyl)acetaldehyde + NAD(+) <-> H(+) + H(+) + NADH(2-) + homovanillate  (intracellular)
   Genes: PODANS_7_1930
   KEGG R04888

20. S-Adenosyl-L-methionine:catechol O-methyltransferase, EC 2.1.1.6
   H(+) + S-adenosyl-L-homocysteine + homovanillate <-> S-adenosyl-L-methionine + (3,4-dihydroxyphenyl)acetate  (intracellular)
   Genes: PODANS_6_7870
   KEGG R03304

21. S-Adenosyl-L-methionine:catechol O-methyltransferase, EC 2.1.1.6
   2 H(+) + S-adenosyl-L-homocysteine + L-Normetanephrine <-> H(+) + S-adenosyl-L-methionine + noradrenaline  (intracellular)
   Genes: PODANS_6_7870
   KEGG R02534

22. S-Adenosyl-L-methionine:catechol O-methyltransferase, EC 2.1.1.6
   2 H(+) + S-adenosyl-L-homocysteine + Metanephrine <-> H(+) + S-adenosyl-L-methionine + R-adrenaline  (intracellular)
   Genes: PODANS_6_7870
   KEGG R02920

23. S-Adenosyl-L-methionine:catechol O-methyltransferase, EC 2.1.1.6
   2 H(+) + S-adenosyl-L-homocysteine + vanillylmandelate <-> H(+) + S-adenosyl-L-methionine + 3,4-dihydroxymandelate  (intracellular)
   Genes: PODANS_6_7870
   KEGG R04887

24. S-Adenosyl-L-methionine:catechol O-methyltransferase, EC 2.1.1.6
   H(+) + S-adenosyl-L-homocysteine + 3-methoxy-4-hydroxyphenylglycol <-> S-adenosyl-L-methionine + 3,4-dihydroxyphenylethyleneglycol  (intracellular)
   Genes: PODANS_6_7870
   KEGG R04881

25. S-Adenosyl-L-methionine:catechol O-methyltransferase, EC 2.1.1.6
   H(+) + S-adenosyl-L-homocysteine + 3-methoxytyramine <-> S-adenosyl-L-methionine + dopamine  (intracellular)
   Genes: PODANS_6_7870
   KEGG R04301

26. R03943, EC 2.1.1.-
   H(+) + S-adenosyl-L-homocysteine + Hordenine <-> S-adenosyl-L-methionine + N-methyltyraminium  (intracellular)
   Genes: PODANS_1_6790
   KEGG R03943

27. 3-Methoxy-4-hydroxyphenylacetaldehyde:NADP+ oxidoreductase, EC 1.2.1.5
   H2O + (4-hydroxy-3-methoxyphenyl)acetaldehyde + NADP(+) <-> H(+) + H(+) + homovanillate + NADPH  (intracellular)
   Genes: PODANS_7_1930
   KEGG R04889

28. 4-Hydroxyphenylacetaldehyde:NAD+ oxidoreductase, EC 1.2.1.29, 1.2.1.5, 1.2.1.53
   H2O + (4-hydroxyphenyl)acetaldehyde + NAD(+) <-> 2 H(+) + NADH(2-) + 4-hydroxyphenylacetate  (intracellular)
   Genes: PODANS_7_1930
   KEGG R02695

29. 4-Hydroxyphenylacetaldehyde:NADP+ oxidoreductase, EC 1.2.1.5
   H2O + (4-hydroxyphenyl)acetaldehyde + NADP(+) <-> H(+) + H(+) + 4-hydroxyphenylacetate + NADPH  (intracellular)
   Genes: PODANS_7_1930
   KEGG R02697

30. Tyramine:oxygen oxidoreductase(deaminating)(flavin-containing), EC 1.4.3.21, 1.4.3.22, 1.4.3.4, 1.4.3.6, 1.4.9.2
   H2O + dioxygen + tyramine <-> NH4(+) + hydrogen peroxide + (4-hydroxyphenyl)acetaldehyde  (intracellular)
   Genes: PODANS_4_3920 or PODANS_5_9740 or PODANS_5_4820 or PODANS_4_4140
   KEGG R02382

31. Succinate-semialdehyde:NADP+ oxidoreductase, EC 1.2.1.16, 1.2.1.79
   2 H(+) + succinate(2-) + NADPH <-> 4-oxobutanoate + H2O + NADP(+)  (intracellular)
   Genes: PODANS_1_1980
   KEGG R00714

32. 4-hydroxy-2-oxo-heptandioate succinate semialdehyde-lyase (pyruvate-forming), EC 4.1.2.-, 4.1.2.n4
   4-oxobutanoate + pyruvate <-> 4-hydroxy-2-ketopimelate  (intracellular)
   Genes: PODANS_1_11940
   KEGG R01645, R01647

33. Gentisate:oxygen 1,2-oxidoreductase (decyclizing), EC 1.13.11.4
   H(+) + 3-maleylpyruvate <-> dioxygen + 2,5-dihydroxybenzoate  (intracellular)
   Genes: PODANS_1_21750
   KEGG R02656

34. Homogentisate:oxygen 1,2-oxidoreductase (decyclizing), EC 1.13.11.5
   H(+) + 4-maleylacetoacetate <-> homogentisate + dioxygen  (intracellular)
   Genes: PODANS_1_21290 or PODANS_4_3440
   KEGG R02519

35. 5,6-dihydroxyindole:oxygen oxidoreductase, EC 1.14.18.1
   2 H2O + 2 indole-5,6-quinone <-> 2 5,6-dihydroxyindole + dioxygen  (intracellular)
   Genes: PODANS_1_5740 or PODANS_1_21700 or PODANS_6_3730
   KEGG R04884

36. L-Tyrosine,L-dopa:oxygen oxidoreductase, EC 1.10.3.1, 1.14.18.1
   L-dopa zwitterion + dioxygen + L-tyrosine zwitterion <-> L-dopaquinone zwitterion + H2O + L-dopa zwitterion  (intracellular)
   Genes: PODANS_1_5740 or PODANS_1_21700 or PODANS_6_3730
   KEGG R02078

37. 1,2-Benzenediol:oxygen oxidoreductase, EC 1.10.3.1, 1.14.18.1
   dioxygen + 2 L-tyrosine zwitterion <-> 2 L-dopa zwitterion  (intracellular)
   Genes: PODANS_1_5740 or PODANS_1_21700 or PODANS_6_3730
   KEGG R00031, R00731

38. L-Tyrosine,tetrahydrobiopterin:oxygen oxidoreductase (3-hydroxylating), EC 1.14.16.2
   5,6,7,8-tetrahydrobiopterin + dioxygen + L-tyrosine zwitterion <-> H2O + D-erythro-7,8-dihydrobiopterin + L-dopa zwitterion  (intracellular)
   Genes: PODANS_1_5740 or PODANS_1_21700 or PODANS_6_3730
   KEGG R01815

39. R04777, EC 2.3.1.-
   H(+) + CoA + p-Hydroxyphenylacetylglycine <-> glycine + 4-Hydroxyphenylacetyl-CoA  (intracellular)
   Genes: PODANS_7_4100
   KEGG R04777

40. 4-fumarylacetoacetate fumarylhydrolase, EC 3.7.1.2
   H2O + 4-fumarylacetoacetate(2-) <-> H(+) + acetoacetate + fumarate(2-)  (intracellular)
   Genes: PODANS_4_4110
   KEGG R01364

Subsystem: Tyrosine metabolism